Organism: Sporosarcina newyorkensis. Proteins placed by automatic annotation (unreviewed entries).

Sub-pathway: S-methyl-5-thio-alpha-D-ribose 1-phosphate from S-methyl-5'-thioadenosine (hydrolase route)
Step 1 of 2: adenosylhomocysteine nucleosidase (EC 3.2.2.9); methylthioadenosine nucleosidase (EC 3.2.2.16). Genes: mtnN (SAMN04244570_0593, A0A1T4XFI5)
  S-methyl-5'-thioadenosine + H2O = 5-(methylsulfanyl)-D-ribose + adenine [RHEA:13617]
  5'-deoxyadenosine + H2O = 5-deoxy-D-ribose + adenine [RHEA:29859]
  S-adenosyl-L-homocysteine + H2O = S-(5-deoxy-D-ribos-5-yl)-L-homocysteine + adenine [RHEA:17805]

Sub-pathway: L-methionine from S-methyl-5-thio-alpha-D-ribose 1-phosphate
Step 1 of 6: S-methyl-5-thioribose-1-phosphate isomerase (EC 5.3.1.23). Genes: mtnA (SAMN04244570_1963, A0A1T4Y8S5)
  5-(methylsulfanyl)-alpha-D-ribose 1-phosphate = 5-(methylsulfanyl)-D-ribulose 1-phosphate [RHEA:19989]

Pathway: L-methionine biosynthesis via salvage pathway (amino-acid biosynthesis) in Sporosarcina newyorkensis.
